A KEGG organism pathway
Organism: Stenotrophomonas indicatrix (Prokaryotes > Bacteria > other Gammaproteobacteria > Stenotrophomonas)
Derived from the reference map by orthology, which does not show that the pathway is active here.

Reaction sequence 1
Step 1: Pyruvate + Thiamin diphosphate => 2-(alpha-Hydroxyethyl)thiamine diphosphate. Pyruvate + Thiamin diphosphate <=> 2-(alpha-Hydroxyethyl)thiamine diphosphate + CO2 (R00014, EC 1.2.4.1). Catalysed by pyruvate dehydrogenase E1 component: aceE_1 (DAIF1_04200), aceE_2 (DAIF1_15740).
Step 2: 2-(alpha-Hydroxyethyl)thiamine diphosphate + Enzyme N6-(lipoyl)lysine <=> [Dihydrolipoyllysine-residue acetyltransferase] S-acetyldihydrolipoyllysine + Thiamin diphosphate (R03270, EC 1.2.4.1). Catalysed by pyruvate dehydrogenase E1 component: aceE_1, aceE_2.
Step 3: [Dihydrolipoyllysine-residue acetyltransferase] S-acetyldihydrolipoyllysine <=> Acetyl-CoA + Enzyme N6-(dihydrolipoyl)lysine. Acetyl-CoA + Enzyme N6-(dihydrolipoyl)lysine <=> CoA + [Dihydrolipoyllysine-residue acetyltransferase] S-acetyldihydrolipoyllysine (R02569, EC 2.3.1.12). Catalysed by pyruvate dehydrogenase E2 component (dihydrolipoyllysine-residue acetyltransferase): DAIF1_17620, aceF (DAIF1_36450).
* Alternative to steps 1-3: Pyruvate => Acetyl-CoA. Pyruvate + CoA + NAD+ <=> Acetyl-CoA + CO2 + NADH + H+ (R00209, EC 1.2.1.104). Catalysed by pyruvate dehydrogenase E1 component: aceE_1, aceE_2; dihydrolipoyl dehydrogenase: lpd (DAIF1_27330), sthA (DAIF1_36440); pyruvate dehydrogenase E2 component (dihydrolipoyllysine-residue acetyltransferase): DAIF1_17620, aceF.
Step 4: Enzyme N6-(dihydrolipoyl)lysine <=> Enzyme N6-(lipoyl)lysine. Enzyme N6-(dihydrolipoyl)lysine + NAD+ <=> Enzyme N6-(lipoyl)lysine + NADH + H+ (R07618, EC 1.8.1.4). Catalysed by dihydrolipoyl dehydrogenase: lpd, sthA.

Reaction sequence 2
Step 1: Phosphoenolpyruvate + CO2 => Oxaloacetate. Orthophosphate + Oxaloacetate <=> H2O + Phosphoenolpyruvate + CO2 (R00345, EC 4.1.1.31). Catalysed by phosphoenolpyruvate carboxylase: ppc (DAIF1_06950).
Step 2: Oxaloacetate <=> (S)-Malate. (S)-Malate + NAD+ <=> Oxaloacetate + NADH + H+ (R00342, EC 1.1.1.37). Catalysed by malate dehydrogenase: mdh (DAIF1_08480).

Further reactions
* (S)-Malate <=> Pyruvate + CO2. (S)-Malate + NADP+ <=> Pyruvate + CO2 + NADPH + H+ (R00216, EC 1.1.1.40). Catalysed by malate dehydrogenase (oxaloacetate-decarboxylating)(NADP+): maeB (DAIF1_34740).
* Pyruvate <=> Phosphoenolpyruvate. ATP + Pyruvate + H2O <=> AMP + Phosphoenolpyruvate + Orthophosphate (R00199, EC 2.7.9.2). Catalysed by pyruvate, water dikinase: ppsA (DAIF1_25690).
* Phosphoenolpyruvate => Pyruvate. ATP + Pyruvate <=> ADP + Phosphoenolpyruvate (R00200, EC 2.7.1.40). Catalysed by pyruvate kinase: pykA (DAIF1_33420).
* Acetate <=> Acetyl adenylate. ATP + Acetate <=> Diphosphate + Acetyl adenylate (R00316, EC 6.2.1.1). Catalysed by acetyl-CoA synthetase: acsA_1 (DAIF1_39520), acsA_2 (DAIF1_41170).
* Acetyl adenylate <=> Acetyl-CoA. Acetyl adenylate + CoA <=> AMP + Acetyl-CoA (R00236, EC 6.2.1.1). Catalysed by acetyl-CoA synthetase: acsA_1, acsA_2.
* Acetyl-CoA => Acetoacetyl-CoA. 2 Acetyl-CoA <=> CoA + Acetoacetyl-CoA (R00238, EC 2.3.1.9). Catalysed by acetyl-CoA C-acetyltransferase: fadI (DAIF1_01330), thlA (DAIF1_30760).
* Acetyl-CoA => (S)-Malate. (S)-Malate + CoA <=> Acetyl-CoA + H2O + Glyoxylate (R00472, EC 2.3.3.9). Catalysed by malate synthase: aceB (DAIF1_02000).
* Pyruvate => Acetate. Pyruvate + Ubiquinone + H2O <=> Acetate + Ubiquinol + CO2 (R03145, EC 1.2.5.1). Catalysed by pyruvate dehydrogenase (quinone): poxB (DAIF1_32870).
* Acetate <=> Acetyl-CoA. Succinyl-CoA + Acetate <=> Acetyl-CoA + Succinate (R10343, EC 2.8.3.18). Catalysed by succinyl-CoA:acetate CoA-transferase: DAIF1_04060.
* Acetyl-CoA => Malonyl-CoA. ATP + Acetyl-CoA + HCO3- <=> ADP + Orthophosphate + Malonyl-CoA (R00742, EC 6.4.1.2). Catalysed by acetyl-CoA carboxylase, biotin carboxylase subunit: accC (DAIF1_37780); acetyl-CoA carboxylase carboxyl transferase subunit alpha: accA (DAIF1_13320); acetyl-CoA carboxylase carboxyl transferase subunit beta: accD (DAIF1_29510); acetyl-CoA carboxylase biotin carboxyl carrier protein: accB (DAIF1_37770).
* Acetyl-CoA => alpha-Isopropylmalate. alpha-Isopropylmalate + CoA <=> Acetyl-CoA + 3-Methyl-2-oxobutanoic acid + H2O (R01213, EC 2.3.3.13). Catalysed by 2-isopropylmalate synthase: leuA (DAIF1_34510).
* Pyruvate <=> (R)-Lactate. (R)-Lactate + Quinone <=> Pyruvate + Hydroquinone (R11591, EC 1.1.5.12). Catalysed by D-lactate dehydrogenase (quinone): dld (DAIF1_24960).
* (R)-Lactate <=> Pyruvate. (R)-Lactate + NAD+ <=> Pyruvate + NADH + H+ (R00704, EC 1.1.1.28). Catalysed by D-lactate dehydrogenase (quinone): dld; D-lactate dehydrogenase: ldhA (DAIF1_12050).
* Phosphoenolpyruvate => Pyruvate. Nucleoside triphosphate + Pyruvate <=> NDP + Phosphoenolpyruvate (R02320, EC 2.7.1.40). Catalysed by pyruvate kinase: pykA.
* (S)-Malate <=> Fumarate. (S)-Malate <=> Fumarate + H2O (R01082, EC 4.2.1.2). Catalysed by fumarate hydratase, class I: fumA (DAIF1_27560); fumarate hydratase, class II: fumC (DAIF1_27270).
* (S)-Malate <=> Oxaloacetate. (S)-Malate + FAD <=> Oxaloacetate + FADH2 (R01257, EC 1.1.5.4). Catalysed by malate dehydrogenase (quinone): mqo (DAIF1_11470).
* (S)-Lactate => Pyruvate. (S)-Lactate + 2 Ferricytochrome c <=> Pyruvate + 2 Ferrocytochrome c + 2 H+ (R00196, EC 1.1.2.3). Catalysed by L-lactate dehydrogenase (cytochrome): lldD (DAIF1_24970).
* Ethanol <=> Acetaldehyde. Ethanol + NADP+ <=> Acetaldehyde + NADPH + H+ (R00746, EC 1.1.1.2). Catalysed by alcohol dehydrogenase (NADP+): adhc1 (DAIF1_35170).
* Acetaldehyde <=> Acetate. Acetaldehyde + NADP+ + H2O <=> Acetate + NADPH + H+ (R00711, EC 1.2.1.-). Catalysed by aldehyde dehydrogenase: acoD (DAIF1_00260).
* Ethanol <=> Acetaldehyde. Ethanol + NAD+ <=> Acetaldehyde + NADH + H+ (R00754, EC 1.1.1.1). Catalysed by S-(hydroxymethyl)glutathione dehydrogenase / alcohol dehydrogenase: frmA (DAIF1_35090); alcohol dehydrogenase, propanol-preferring: adhT (DAIF1_00250).
* (R)-S-Lactoylglutathione => (R)-Lactate. (R)-S-Lactoylglutathione + H2O <=> Glutathione + (R)-Lactate (R01736, EC 3.1.2.6). Catalysed by hydroxyacylglutathione hydrolase: gloB_2 (DAIF1_09090).
* Methylglyoxal => (R)-Lactate. (R)-Lactate <=> Methylglyoxal + H2O (R09796, EC 4.2.1.130). Catalysed by D-lactate dehydratase / protein deglycase: hchA_1 (DAIF1_16630).
* (R)-S-Lactoylglutathione <=> Methylglyoxal. (R)-S-Lactoylglutathione <=> Glutathione + Methylglyoxal (R02530, EC 4.4.1.5). Catalysed by lactoylglutathione lyase: cetB (DAIF1_10910), gloA (DAIF1_36200).

Other genes on the map
* ghrB (DAIF1_29670): glyoxylate/hydroxypyruvate reductase B [K00090; EC 1.1.1.79, 1.1.1.81, 1.1.1.215]

This pathway is Pyruvate metabolism - Stenotrophomonas indicatrix.
KEGG pathway sinc00620
Class: Metabolism > Carbohydrate metabolism

Modules complete in this genome
* CAM (Crassulacean acid metabolism), dark (M00168)
* Pyruvate oxidation, pyruvate => acetyl-CoA (M00307)
